DUMP biosynthesis in Treponema berlinense

Class: Pyrimidine metabolism. Proteins placed by automatic annotation (unreviewed entries).

Sub-pathway: dUMP from dCTP (dUTP route)
Step 2 of 2: dUTP diphosphatase (EC 3.6.1.23). Genes: dut (SAMN02745152_01387, A0A1T4NYB7)
  dUTP + H2O = dUMP + diphosphate + H(+) [RHEA:10248]
